# O-Antigen nucleotide sugar biosynthesis - Halorientalis pallida MBLA0170
KEGG pathway hpal00541
Organism: Halorientalis pallida MBLA0170
The steps and any description are KEGG's general ones. This genome's genes are matched to them by orthology.
Only part of this genome's gene assignments is listed here.
Class: Metabolism > Glycan biosynthesis and metabolism

Reactions
  UDP-glucose => UDP-glucuronate. UDP-glucose + H2O + 2 NAD+ <=> UDP-glucuronate + 2 NADH + 2 H+ (R00286, EC 1.1.1.22). Catalysed by UDPglucose 6-dehydrogenase: aglM (ACOZ4N_17820).
